Riboflavin biosynthesis in Hymenobacter wooponensis

Class: Cofactor biosynthesis. Proteins placed by automatic annotation (unreviewed entries).

Sub-pathway: 2-hydroxy-3-oxobutyl phosphate from D-ribulose 5-phosphate
Step 1 of 1: 3,4-dihydroxy-2-butanone-4-phosphate synthase (EC 4.1.99.12); GTP cyclohydrolase II (EC 3.5.4.25). Genes: ribBA (EU557_11815, A0A4Z0MLL5)
  D-ribulose 5-phosphate = (2S)-2-hydroxy-3-oxobutyl phosphate + formate + H(+) [RHEA:18457]
  GTP + 4 H2O = 2,5-diamino-6-hydroxy-4-(5-phosphoribosylamino)-pyrimidine + formate + 2 phosphate + 3 H(+) [RHEA:23704]

Sub-pathway: 5-amino-6-(D-ribitylamino)uracil from GTP
Step 2 of 4: diaminohydroxyphosphoribosylaminopyrimidine deaminase (EC 3.5.4.26); 5-amino-6-(5-phosphoribosylamino)uracil reductase (EC 1.1.1.193). Genes: ribD (EU557_20885, A0A4Z0MGY7)
  2,5-diamino-6-hydroxy-4-(5-phosphoribosylamino)-pyrimidine + H2O + H(+) = 5-amino-6-(5-phospho-D-ribosylamino)uracil + NH4(+) [RHEA:21868]
  5-amino-6-(5-phospho-D-ribitylamino)uracil + NADP(+) = 5-amino-6-(5-phospho-D-ribosylamino)uracil + NADPH + H(+) [RHEA:17845]

Sub-pathway: riboflavin from 2-hydroxy-3-oxobutyl phosphate and 5-amino-6-(D-ribitylamino)uracil
Step 1 of 2: 6,7-dimethyl-8-ribityllumazine synthase (EC 2.5.1.78). Genes: ribH (EU557_22205, A0A4Z0ME05)
  (2S)-2-hydroxy-3-oxobutyl phosphate + 5-amino-6-(D-ribitylamino)uracil = 6,7-dimethyl-8-(1-D-ribityl)lumazine + phosphate + 2 H2O + H(+) [RHEA:26152]
